1,2-propanediol degradation in Brochothrix thermosphacta

Class: Polyol metabolism. Proteins placed by automatic annotation (unreviewed entries).

Member: phosphate propanoyltransferase (EC 2.3.1.222). Genes: CNY62_00175 (A0A1D2KHY3)
  propanoyl-CoA + phosphate = propanoyl phosphate + CoA [RHEA:28046]
